Galactose metabolism in Laribacter hongkongensis HLHK9

Class: Carbohydrate metabolism. Proteins placed by automatic annotation (unreviewed entries).

Member: UDP-glucose 4-epimerase (EC 5.1.3.2). Genes: LHK_02767 (C1DDB6)
  UDP-alpha-D-glucose = UDP-alpha-D-galactose [RHEA:22168]
